Pyridoxal 5'-phosphate biosynthesis in Methanotorris igneus Kol 5

Class: Cofactor biosynthesis. Proteins placed by automatic annotation (unreviewed entries).

Member: pyridoxal 5'-phosphate synthase (glutamine hydrolyzing) (EC 4.3.3.6). Genes: pdxS (Metig_1047, F6BDM7)
  aldehydo-D-ribose 5-phosphate + D-glyceraldehyde 3-phosphate + L-glutamine = pyridoxal 5'-phosphate + L-glutamate + phosphate + 3 H2O + H(+) [RHEA:31507]
Member: pyridoxal 5'-phosphate synthase (glutamine hydrolyzing) (EC 4.3.3.6); glutaminase (EC 3.5.1.2). Genes: pdxT (Metig_0763, F6BCU8)
  aldehydo-D-ribose 5-phosphate + D-glyceraldehyde 3-phosphate + L-glutamine = pyridoxal 5'-phosphate + L-glutamate + phosphate + 3 H2O + H(+) [RHEA:31507]
  L-glutamine + H2O = L-glutamate + NH4(+) [RHEA:15889]
